Isopentenyl diphosphate biosynthesis via mevalonate pathway in Culex quinquefasciatus

Class: Isoprenoid biosynthesis. Proteins placed by automatic annotation (unreviewed entries).

Sub-pathway: isopentenyl diphosphate from (R)-mevalonate
Step 1 of 3: mevalonate kinase (EC 2.7.1.36). Genes: 6036121 (B0WBY0)
  (R)-mevalonate + ATP = (R)-5-phosphomevalonate + ADP + H(+) [RHEA:17065]

Not placed at a step:
Other members. Genes: 6049213 (B0X8P2)
